Fatty acid beta-oxidation in Sphingorhabdus pulchriflava

Class: Lipid metabolism. Proteins placed by automatic annotation (unreviewed entries).

Member: 3-hydroxyacyl-CoA dehydrogenase (EC 1.1.1.35). Genes: DXH95_13930 (A0A371B6C9)
  a (3S)-3-hydroxyacyl-CoA + NAD(+) = a 3-oxoacyl-CoA + NADH + H(+) [RHEA:22432]
Other members. Genes: DXH95_13650 (A0A371B683)
